MapMan bin: Photosynthesis > photophosphorylation > ATP synthase complex > membrane CF0 subcomplex > subunit b_
Species: Panicum hallii
Database: MapMan bin assignment (PLAZA 5.0)
Identifier: 1.1.9.1.3
Parent bin: Photosynthesis > photophosphorylation > ATP synthase complex > membrane CF0 subcomplex

Genes assigned to this bin (1):
- Pahal.9G511500
